Pathway: Nonribosomal peptide structures - Paremcibacter congregatus
KEGG pathway ecog01054
Organism: Paremcibacter congregatus (Prokaryotes > Bacteria > Alphaproteobacteria > Paremcibacter)
Derived from the reference map by orthology, which does not show that the pathway is active here.
Class: Metabolism > Metabolism of terpenoids and polyketides

Genes:
FIV45_10240: aspartate/glutamate racemase family protein [K01779; EC 5.1.1.13]

Compounds on the reference map, across all species:
L-Serine; Viomycin; Bleomycin B2; Microcystin LR; Gramicidin S; Pristinamycin IA; Mycosubtilin; Tyrocidine; Fengycin; Surfactin; Lichenysin D; Iturin A; Bacillomycin D; Syringomycin; Bacitracin A; Aminomalonyl-[acp]; Colibactin
